Organism: Halopenitus malekzadehii. Proteins placed by automatic annotation (unreviewed entries).

Sub-pathway: heme O from protoheme
Step 1 of 1: heme o synthase (EC 2.5.1.141). Genes: ctaB (SAMN05192561_1011012, A0A1H6I572), ctaB (SAMN05192561_11718, A0A1H6JWR1)
  heme b + (2E,6E)-farnesyl diphosphate + H2O = Fe(II)-heme o + diphosphate [RHEA:28070]

Pathway: heme O biosynthesis (porphyrin-containing compound metabolism) in Halopenitus malekzadehii.
